L-valine biosynthesis in Allostigmatella aurantiaca DW4/3-1

Class: Amino-acid biosynthesis. Proteins placed by automatic annotation (unreviewed entries).

Sub-pathway: L-valine from pyruvate
Step 1 of 4: acetolactate synthase (EC 2.2.1.6). Genes: ilvB (STAUR_6803, E3FST6), ilvN (STAUR_6804, Q08PW5)
  2 pyruvate + H(+) = (2S)-2-acetolactate + CO2 [RHEA:25249]
Step 2 of 4: ketol-acid reductoisomerase (NADP(+)) (EC 1.1.1.86); ketol-acid reductoisomerase [NAD(P)(+)] (EC 1.1.1.383). Genes: ilvC (STAUR_6806, E3FST9)
  (2R)-2,3-dihydroxy-3-methylbutanoate + NADP(+) = (2S)-2-acetolactate + NADPH + H(+) [RHEA:22068]
  (2R,3R)-2,3-dihydroxy-3-methylpentanoate + NADP(+) = (S)-2-ethyl-2-hydroxy-3-oxobutanoate + NADPH + H(+) [RHEA:13493]
Step 3 of 4: dihydroxy-acid dehydratase (EC 4.2.1.9). Genes: ilvD (STAUR_2011, E3FWV2)
  (2R,3R)-2,3-dihydroxy-3-methylpentanoate = (S)-3-methyl-2-oxopentanoate + H2O [RHEA:27694]
  (2R)-2,3-dihydroxy-3-methylbutanoate = 3-methyl-2-oxobutanoate + H2O [RHEA:24809]
Step 4 of 4: branched-chain-amino-acid transaminase (EC 2.6.1.42). Genes: ilvE (STAUR_5122, Q08SC0)
  L-leucine + 2-oxoglutarate = 4-methyl-2-oxopentanoate + L-glutamate [RHEA:18321]
  L-isoleucine + 2-oxoglutarate = (S)-3-methyl-2-oxopentanoate + L-glutamate [RHEA:24801]
  L-valine + 2-oxoglutarate = 3-methyl-2-oxobutanoate + L-glutamate [RHEA:24813]
Step 4 of 4: branched-chain-amino-acid transaminase (EC 2.6.1.42). Genes: ilvE (STAUR_6805, Q08PW4)
  L-isoleucine + 2-oxoglutarate = (S)-3-methyl-2-oxopentanoate + L-glutamate [RHEA:24801]
  L-valine + 2-oxoglutarate = 3-methyl-2-oxobutanoate + L-glutamate [RHEA:24813]
  L-leucine + 2-oxoglutarate = 4-methyl-2-oxopentanoate + L-glutamate [RHEA:18321]
